A KEGG organism pathway
Organism: Saimiri boliviensis boliviensis (Bolivian squirrel monkey) (Eukaryotes > Animals > Mammals > Primates)
Genes are placed on KEGG's reference pathway by orthology. The organism may not use every step.

Interactions and regulation (reference wiring, genes placed by orthology)
  Endoxifen inhibits ESR2/101034130 [ESR1].
  Fulvestrant (JAN/USP/INN) inhibits ESR2/101034130 [ESR1].
  Estradiol-17beta has lost its interaction with ESR2/101034130 [ESR1].
  ESR2/101034130 [ESR1] binds NCOA3/MED1/CARM1.
  Estradiol-17beta activates GPER1.
  GPER1 activates GNAS/104652116 [GNAS].
  GNAS/104652116 [GNAS] activates SRC and ADCY1 group (ADCY1, ADCY2, ADCY3, ADCY4, ADCY5, ADCY6, ADCY7, ADCY8, ADCY9).
  SRC activates MMP2/MMP9.
  MMP2/MMP9 activates HBEGF.
  HBEGF activates HBEGF.
  HBEGF activates EGFR.
  EGFR activates SHC1 group (SHC1, SHC2, SHC3, SHC4, 101047748 [SHC1]) and PIK3CB group (PIK3CB, PIK3CA, PIK3CD, PIK3R1, PIK3R2, PIK3R3).
  SHC1 group activates GRB2.
  GRB2 activates SOS1/SOS2.
  SOS1/SOS2 activates HRAS/KRAS/NRAS.
  HRAS/KRAS/NRAS activates ARAF/BRAF/RAF1.
  ARAF/BRAF/RAF1 activates MAP2K1/MAP2K2 by phosphorylation.
  MAP2K1/MAP2K2 activates MAPK3/MAPK1 by phosphorylation.
  MAPK3/MAPK1 activates JUN and FOS by phosphorylation.
  PIK3CB group indirectly activates AKT1/AKT2/AKT3.
  AKT1/AKT2/AKT3 indirectly activates MTOR.
  MTOR activates RPS6KB2/RPS6KB1.
  RPS6KB2/RPS6KB1 activates NCOA3/MED1/CARM1, ESR2/101034130 [ESR1] and FOS/JUN/SP1 by phosphorylation.
  NCOA3/MED1/CARM1 binds FOS/JUN/SP1.
  ADCY1 group activates 3',5'-Cyclic AMP.
  3',5'-Cyclic AMP activates PRKACA group (PRKACA, PRKACG, PRKACB, 101034152 [PKA]).
  PRKACA group inhibits ARAF/BRAF/RAF1 by phosphorylation.
  PRKACA group activates ESR2/101034130 [ESR1], NCOA3/MED1/CARM1, FOS/JUN/SP1 and RPS6KB2/RPS6KB1 by phosphorylation.
  ESR2/101034130 [ESR1] binds NCOR1.
  IGF1 activates IGF1R.
  IGF1R activates SHC1 group and PIK3CB group.
  GPER1 binds PTK2 and SRC.
  PTK2 binds SRC.
  PTK2 activates PIK3CB group.
  Tamoxifen (INN) activates GPER1.
  ERBB2 activates SHC1 group and PIK3CB group.
  NCOA3/MED1/CARM1 binds SRC.
  SRC activates ESR2/101034130 [ESR1], NCOA3/MED1/CARM1 and FOS/JUN/SP1 by phosphorylation.
  MAPK14 group (MAPK14, MAPK12, MAPK13, MAPK11) activates ESR2/101034130 [ESR1], NCOA3/MED1/CARM1 and FOS/JUN/SP1 by phosphorylation.
  JAG1/JAG2 activates NOTCH1 group (NOTCH1, NOTCH2, NOTCH3, NOTCH4).
  BCL2 inhibits BAX, BAD and BIK.
  MAPK9/MAPK8/MAPK10 activates ESR2/101034130 [ESR1], NCOA3/MED1/CARM1 and FOS/JUN/SP1 by phosphorylation.
  MDM2 inhibits TP53.
  TP53 activates 101038444 [CDKN2A], CDKN2C, CDKN1A and CDKN1B.
  CDKN1A inhibits CDK4.
  CDK4 inhibits RB1.
  RB1 inhibits E2F1/E2F2/E2F3.
  101038444 [CDKN2A] inhibits CDK4.
  CDKN1B inhibits CDK4.
  CDKN2C inhibits CDK4.
  CCND1 activates CDK4.
  DLL3/DLL1/DLL4 activates NOTCH1 group.

Genes
  PIK3CB (101027982): phosphatidylinositol 4,5-bisphosphate 3-kinase catalytic subunit beta isoform isoform X1 [K00922; EC 2.7.1.153]
  PIK3CA (101029768): phosphatidylinositol 4,5-bisphosphate 3-kinase catalytic subunit alpha isoform [K00922; EC 2.7.1.153]
  PIK3CD (101052779): phosphatidylinositol 4,5-bisphosphate 3-kinase catalytic subunit delta isoform isoform X1 [K00922; EC 2.7.1.153]
  MMP2 (101042210): 72 kDa type IV collagenase [K01398; EC 3.4.24.24]
  MMP9 (101036569): matrix metalloproteinase-9 [K01403; EC 3.4.24.35]
  CDK4 (101040767): cyclin-dependent kinase 4 [K02089; EC 2.7.11.22]
  BAD (101049631): bcl2-associated agonist of cell death [K02158]
  BAX (101050177): apoptosis regulator BAX [K02159]
  BCL2 (101051366): apoptosis regulator Bcl-2 [K02161]
  NOTCH1 (101030819): neurogenic locus notch homolog protein 1 [K02599]
  PIK3R1 (101032496): phosphatidylinositol 3-kinase regulatory subunit alpha isoform X1 [K02649]
  PIK3R2 (101033359): phosphatidylinositol 3-kinase regulatory subunit beta [K02649]
  PIK3R3 (101050592): phosphatidylinositol 3-kinase regulatory subunit gamma isoform X1 [K02649]
  HRAS (101047663): GTPase HRas isoform X2 [K02833]
  SOS1 (101036943): son of sevenless homolog 1 [K03099]
  SOS2 (101046427): son of sevenless homolog 2 [K03099]
  GPER1 (101031462): G-protein coupled estrogen receptor 1 [K04246]
  101034152: cAMP-dependent protein kinase catalytic subunit gamma-like [K04345; EC 2.7.11.11]
  PRKACA (101036705): cAMP-dependent protein kinase catalytic subunit alpha isoform X1 [K04345; EC 2.7.11.11]
  PRKACG (101043989): cAMP-dependent protein kinase catalytic subunit gamma isoform X1 [K04345; EC 2.7.11.11]
  PRKACB (101047300): cAMP-dependent protein kinase catalytic subunit beta isoform X1 [K04345; EC 2.7.11.11]
  EGFR (101047461): epidermal growth factor receptor [K04361; EC 2.7.10.1]
  GRB2 (101038666): growth factor receptor-bound protein 2 [K04364]
  BRAF (101052142): serine/threonine-protein kinase B-raf isoform X2 [K04365; EC 2.7.11.1]
  RAF1 (101054052): RAF proto-oncogene serine/threonine-protein kinase isoform X2 [K04366; EC 2.7.11.1]
  MAP2K1 (101040361): dual specificity mitogen-activated protein kinase kinase 1 [K04368; EC 2.7.12.2]
  MAP2K2 (101036151): dual specificity mitogen-activated protein kinase kinase 2 [K04369; EC 2.7.12.2]
  MAPK3 (101038546): mitogen-activated protein kinase 3 [K04371; EC 2.7.11.24]
  MAPK1 (101043202): mitogen-activated protein kinase 1 [K04371; EC 2.7.11.24]
  FOS (101046701): proto-oncogene c-Fos [K04379]
  MAPK9 (101027742): mitogen-activated protein kinase 9 isoform X4 [K04440; EC 2.7.11.24]
  MAPK8 (101039160): mitogen-activated protein kinase 8 isoform X1 [K04440; EC 2.7.11.24]
  MAPK10 (101048066): mitogen-activated protein kinase 10 isoform X1 [K04440; EC 2.7.11.24]
  MAPK14 (101037444): mitogen-activated protein kinase 14 isoform X1 [K04441; EC 2.7.11.24]
  MAPK12 (101040899): mitogen-activated protein kinase 12 isoform X1 [K04441; EC 2.7.11.24]
  MAPK13 (101044137): mitogen-activated protein kinase 13 [K04441; EC 2.7.11.24]
  MAPK11 (101052690): mitogen-activated protein kinase 11 [K04441; EC 2.7.11.24]
  JUN (101043809): transcription factor AP-1 [K04448]
  TP53 (101043647): cellular tumor antigen p53 [K04451]
  AKT1 (101034861): RAC-alpha serine/threonine-protein kinase [K04456; EC 2.7.11.1]
  AKT2 (101040766): RAC-beta serine/threonine-protein kinase isoform X1 [K04456; EC 2.7.11.1]
  AKT3 (101045714): RAC-gamma serine/threonine-protein kinase isoform X1 [K04456; EC 2.7.11.1]
  CCND1 (101047858): G1/S-specific cyclin-D1 isoform X1 [K04503]
  GNAS (101043452): guanine nucleotide-binding protein G(s) subunit alpha isoforms XLas isoform X1 [K04632]
  104652116: neuroendocrine secretory protein 55 [K04632]
  NCOR1 (101045587): nuclear receptor corepressor 1 isoform X7 [K04650]
  SP1 (101048381): transcription factor Sp1 [K04684]
  RPS6KB2 (101033758): ribosomal protein S6 kinase beta-2 isoform X1 [K04688; EC 2.7.11.1]
  RPS6KB1 (101038541): ribosomal protein S6 kinase beta-1 isoform X1 [K04688; EC 2.7.11.1]
  ERBB2 (101043415): receptor tyrosine-protein kinase erbB-2 isoform X2 [K05083; EC 2.7.10.1]
  IGF1R (101039763): insulin-like growth factor 1 receptor isoform X1 [K05087; EC 2.7.10.1]
  IGF1 (101036963): insulin-like growth factor I isoform X3 [K05459]
  ABCB11 (101031415): bile salt export pump [K05664]
  SRC (101051959): proto-oncogene tyrosine-protein kinase Src isoform X1 [K05704; EC 2.7.10.2]
  PTK2 (101052217): focal adhesion kinase 1 [K05725; EC 2.7.10.2]
  CARM1 (101052755): histone-arginine methyltransferase CARM1 isoform X1 [K05931; EC 2.1.1.319]
  DLL3 (101036391): delta-like protein 3 [K06051]
  DLL1 (101041321): delta-like protein 1 [K06051]
  DLL4 (101044427): delta-like protein 4 [K06051]
  JAG1 (101043243): protein jagged-1 isoform X1 [K06052]
  SHC1 (101038895): SHC-transforming protein 1 [K06279]
  101047748: SHC-transforming protein 1 [K06279]
  RB1 (101038309): retinoblastoma-associated protein [K06618]
  E2F3 (101034207): transcription factor E2F3 isoform X1 [K06620]
  101038444: cyclin-dependent kinase inhibitor 2A [K06621]
  CDKN2C (101041782): cyclin-dependent kinase 4 inhibitor C [K06622]
  CDKN1B (101030975): cyclin-dependent kinase inhibitor 1B [K06624]
  CDKN1A (101041919): cyclin-dependent kinase inhibitor 1 isoform X2 [K06625]
  MDM2 (101036938): E3 ubiquitin-protein ligase Mdm2 [K06643; EC 2.3.2.27]
  MTOR (101047083): serine/threonine-protein kinase mTOR [K07203; EC 2.7.11.1]
  KRAS (101047035): GTPase KRas isoform X1 [K07827]
  NRAS (101036877): GTPase NRas [K07828]
  ADCY1 (101027981): adenylate cyclase type 1 isoform X1 [K08041; EC 4.6.1.1]
  ADCY2 (101043334): adenylate cyclase type 2 [K08042; EC 4.6.1.1]
  ADCY3 (101040601): adenylate cyclase type 3 [K08043; EC 4.6.1.1]
  ADCY4 (101044688): adenylate cyclase type 4 isoform X2 [K08044; EC 4.6.1.1]
  ADCY5 (101049747): adenylate cyclase type 5 isoform X1 [K08045; EC 4.6.1.1]
  ADCY6 (101037803): adenylate cyclase type 6 isoform X2 [K08046; EC 4.6.1.1]
  ADCY7 (101032672): adenylate cyclase type 7 isoform X1 [K08047; EC 4.6.1.1]
  ADCY8 (101034552): adenylate cyclase type 8 [K08048; EC 4.6.1.1]
  ADCY9 (101052034): adenylate cyclase type 9 isoform X2 [K08049; EC 4.6.1.1]
  HBEGF (101029484): proheparin-binding EGF-like growth factor [K08523]
  101034130: estrogen receptor [K08550]
  ESR2 (101046392): estrogen receptor beta [K08551]
  ARAF (101043605): serine/threonine-protein kinase A-Raf [K08845; EC 2.7.11.1]
  E2F2 (101042612): transcription factor E2F2 [K09389]
  NCOA3 (101032962): nuclear receptor coactivator 3 [K11256; EC 2.3.1.48]
  MED1 (101039711): mediator of RNA polymerase II transcription subunit 1 [K15144]
  SHC2 (101048523): SHC-transforming protein 2 [K17447]
  SHC3 (101028764): SHC-transforming protein 3 [K17448]
  SHC4 (101032627): SHC-transforming protein 4 [K17449]
  E2F1 (101029045): transcription factor E2F1 [K17454]
  BIK (101027574): Bcl-2-interacting killer [K18452]
  NOTCH2 (101041963): neurogenic locus notch homolog protein 2 [K20994]
  NOTCH3 (101043110): neurogenic locus notch homolog protein 3 [K20995]
  NOTCH4 (101035143): neurogenic locus notch homolog protein 4 [K20996]
  JAG2 (101029483): protein jagged-2 isoform X1 [K21635]

The pathway described above: Endocrine resistance - Saimiri boliviensis boliviensis (Bolivian squirrel monkey)
KEGG pathway sbq01522
Class: Human Diseases > Drug resistance: antineoplastic

Endocrine therapy is a key treatment strategy to control or eradicate hormone-responsive breast cancer. The most commonly used endocrine therapy agents are selective estrogen receptor modulators (SERMs, e.g. tamoxifen), estrogen synthesis inhibitors (e.g. aromatase inhibitors (AIs) such as anastrozole, letrozole, and exemestane), and selective estrogen receptor down-regulators (SERDs, e.g. fulvestrant). However, resistance to these agents has become a major clinical obstacle. Mechanisms of endocrine resistance include loss of ER-alpha expression, altered expression of coactivators or coregulators that play a critical role in ER-mediated gene transcription, ligand-independent growth factor signaling cascades that activate kinases and ER-phosphorylation, altered availability of active tamoxifen metabolites regulated by drug-metabolizing enzymes, such as CYP2D6, and deregulation of the cell cycle and apoptotic machinery.

Related pathways
  Drug metabolism - cytochrome P450; MAPK signaling pathway; cAMP signaling pathway; Cell cycle; PI3K-Akt signaling pathway; Apoptosis; Notch signaling pathway; Ovarian steroidogenesis
